Lipoate biosynthesis in Acidisarcina polymorpha SBC82

Genome GCF_003330725.1 (Acidobacteriota); 2 of 3 orthologous groups present.

- LipA, Lipoate synthase (COG0320; EC 2.8.1.8): ACPOL_RS05915 (WP_114206243.1, 305 aa)
  [[Fe-S] cluster scaffold protein carrying a second [4Fe-4S](2+) cluster] + N(6)-octanoyl-L-lysyl-[protein] + 2 oxidized [2Fe-2S]-[ferredoxin] + 2 S-adenosyl-L-methionine + 4 H(+) = [[Fe-S] cluster scaffold protein] + N(6)-[(R)-dihydrolipoyl]-L-lysyl-[protein] + 4 Fe(3+) + 2 hydrogen sulfide + 2 5'-deoxyadenosine + 2 L-methionine + 2 reduced [2Fe-2S]-[ferredoxin]
- LipB, Lipoate-protein ligase B (COG0321; EC 2.3.1.181): ACPOL_RS19490 (WP_114208530.1, 272 aa)
  octanoyl-[ACP] + L-lysyl-[protein] = N(6)-octanoyl-L-lysyl-[protein] + holo-[ACP] + H(+)
Not found in this genome: LplA (COG0095)
